Organism: Mycobacterium avium subsp. hominissuis. Proteins placed by automatic annotation (unreviewed entries).

Sub-pathway: glycine from L-serine
Step 1 of 1: glycine hydroxymethyltransferase (EC 2.1.2.1). Genes: glyA (DFS55_19305, A0A3B6XDC8)
  (6R)-5,10-methylene-5,6,7,8-tetrahydrofolate + glycine + H2O = (6S)-5,6,7,8-tetrahydrofolate + L-serine [RHEA:15481]

Pathway: glycine biosynthesis (amino-acid biosynthesis) in Mycobacterium avium subsp. hominissuis.
